Molybdopterin biosynthesis in Burkholderia mayonis

Class: Cofactor biosynthesis. Proteins placed by automatic annotation (unreviewed entries).

Member: molybdopterin synthase (EC 2.8.1.12). Genes: WS70_07800 (A0A1B4FDI9)
  2 [molybdopterin-synthase sulfur-carrier protein]-C-terminal-Gly-aminoethanethioate + cyclic pyranopterin phosphate + H2O = molybdopterin + 2 [molybdopterin-synthase sulfur-carrier protein]-C-terminal Gly-Gly + 2 H(+) [RHEA:26333]
Member: molybdopterin adenylyltransferase (EC 2.7.7.75). Genes: WS70_12455 (A0A1B4FIT0)
  molybdopterin + ATP + H(+) = adenylyl-molybdopterin + diphosphate [RHEA:31331]
Member: molybdopterin molybdotransferase (EC 2.10.1.1). Genes: WS70_07790 (A0A1B4FDS5), WS70_05405 (A0A1B4FIF5)
  adenylyl-molybdopterin + molybdate = Mo-molybdopterin + AMP + H(+) [RHEA:35047]
Member: GTP 3',8-cyclase (EC 4.1.99.22). Genes: moaA (WS70_05415, A0A1B4FCD5)
  GTP + AH2 + S-adenosyl-L-methionine = (8S)-3',8-cyclo-7,8-dihydroguanosine 5'-triphosphate + 5'-deoxyadenosine + L-methionine + A + H(+) [RHEA:49576]
Member: cyclic pyranopterin monophosphate synthase (EC 4.6.1.17). Genes: moaC (WS70_03935, A0A1B4FBP0)
  (8S)-3',8-cyclo-7,8-dihydroguanosine 5'-triphosphate = cyclic pyranopterin phosphate + diphosphate [RHEA:49580]
